One subsystem of AGORA2 Brochothrix thermosphacta DSM 20171, a genome-scale metabolic model of Brochothrix thermosphacta DSM 20171, version 2.01: 11 reactions and 10 genes.

- D-Erythrose 4-phosphate + H2O + Phosphoenolpyruvate => 2-Dehydro-3-deoxy-D-arabino-heptonate 7-phosphate + phosphate in the cytosol. 3-deoxy-D-arabino-heptulosonate 7-phosphate synthetase (EC 4.1.2.15), encoded by unknown genes and g.240107.CDS.2314. MetaNetX MNXR1486.
- 2-Dehydro-3-deoxy-D-arabino-heptonate 7-phosphate => 3-Dehydroquinate + phosphate in the cytosol. 3-dehydroquinate synthase (EC 4.2.3.4), encoded by g.240107.CDS.1209. MetaNetX MNXR1594.
- 3-Dehydroquinate => 3-Dehydroshikimate + H2O in the cytosol. 3-dehydroquinate dehydratase, irreversible (EC 4.2.1.10), encoded by g.240107.CDS.2170. MetaNetX MNXR55233.
- 3-Dehydroshikimate + H+ + NADPH <=> NADP+ + Shikimate in the cytosol. shikimate dehydrogenase (EC 1.1.1.25), encoded by g.240107.CDS.1576. MetaNetX MNXR55917.
- ATP + Shikimate => ADP + H+ + Shikimate 5-phosphate in the cytosol. shikimate kinase (EC 2.7.1.71), encoded by g.240107.CDS.2094. MetaNetX MNXR4842.
- Phosphoenolpyruvate + Shikimate 5-phosphate <=> 5-O-(1-Carboxyvinyl)-3-phosphoshikimate + phosphate in the cytosol. 3-phosphoshikimate 1-carboxyvinyltransferase (EC 2.5.1.19), encoded by g.240107.CDS.1235. MetaNetX MNXR4464.
- 5-O-(1-Carboxyvinyl)-3-phosphoshikimate => chorismate + phosphate in the cytosol. chorismate synthase (EC 4.2.3.5), encoded by g.240107.CDS.1036. MetaNetX MNXR1160.
- chorismate => Prephenate in the cytosol. chorismate mutase (EC 5.4.99.5), encoded by g.240107.CDS.1849. MetaNetX MNXR1159.
- L-Arogenate + Oxaloacetate <=> L-aspartate + Prephenate in the cytosol. L-arogenate:2-oxoglutarate aminotransferase (EC 2.6.1.57), encoded by g.240107.CDS.169. MetaNetX MNXR8691.
- H+ + Prephenate => CO2 + H2O + keto-phenylpyruvate in the cytosol. prephenate dehydratase (EC 4.2.1.51), encoded by g.240107.CDS.65. MetaNetX MNXR4404.
- 2-Oxoglutarate + L-phenylalanine <=> L-glutamate + keto-phenylpyruvate in the cytosol. Phenylalanine Transaminase (EC 2.6.1.1, 2.6.1.42, 2.6.1.5, 2.6.1.57, 2.6.1.58, 2.6.1.9), encoded by g.240107.CDS.169 and g.240107.CDS.169. Rhea 25155; KEGG R00694; MetaNetX MNXR102631.

Subsystem: Phenylalanine metabolism